EMBL GEMs Saccharomonospora cyanea NA 134: Alanine and Aspartate Metabolism
Organism: Saccharomonospora cyanea NA 134
8 reactions and 12 genes.
The model file names no subsystems; reactions are grouped by the subsystem or pathway that their identifiers have in BiGG, VMH, KEGG or MetaCyc, so a group may be only a fragment of its pathway.

reaction | equation | compartment | EC | gene rule | PMID
ALAR: Alanine racemase | L-Alanine <=> D-Alanine | cytosol | 5.1.1.1 | WP_043537004.1 | -
DAAD: D-Amino acid dehydrogenase | D-Alanine + FAD + H2O => FADH2 + Ammonium + Pyruvate | cytosol | 1.4.99.1 | WP_005454457.1 or WP_005457422.1 | -
ALATA_L: L-alanine transaminase | 2-Oxoglutarate + L-Alanine <=> L-Glutamate + Pyruvate | cytosol | 2.6.1.2 | WP_005453697.1 or WP_005455497.1 | -
ASPTA: Aspartate transaminase | 2-Oxoglutarate + L-Aspartate <=> L-Glutamate + Oxaloacetate | cytosol | 2.6.1.1 | WP_005453184.1 or WP_005453697.1 or WP_005460356.1 or WP_052309174.1 | -
ASNNpp: L-asparaginase | L-Asparagine + H2O => L-Aspartate + Ammonium | periplasm | 3.5.1.38 | WP_005455425.1 | -
ASNN: L-asparaginase | L-Asparagine + H2O => L-Aspartate + Ammonium | cytosol | 3.5.1.38 | WP_005455425.1 | -
ASNS1: Asparagine synthase (glutamine-hydrolysing) | L-Aspartate + ATP + L-Glutamine + H2O => AMP + L-Asparagine + L-Glutamate + H+ + Diphosphate | cytosol | 6.3.5.4 | WP_005452881.1 or WP_005454541.1 | -
ASPO1: L-aspartate oxidase | L-Aspartate + H2O + O2 => Hydrogen peroxide + Ammonium + Oxaloacetate | cytosol | 1.4.3.2 | WP_005454583.1 | -

Genes: WP_043537004.1, WP_005453697.1, WP_005455497.1, WP_005455425.1, WP_005452881.1, WP_005454541.1, WP_005454583.1, WP_005453184.1, WP_005460356.1, WP_052309174.1, WP_005454457.1, WP_005457422.1